Menaquinone biosynthesis in Vibrio gigantis

Class: Quinol/quinone metabolism. Proteins placed by automatic annotation (unreviewed entries).

Sub-pathway: menaquinol from 1,4-dihydroxy-2-naphthoate
Step 1 of 2: 1,4-dihydroxy-2-naphthoate polyprenyltransferase (EC 2.5.1.74). Genes: menA (F4W18_18115, A0A5M9NEH9)
  an all-trans-polyprenyl diphosphate + 1,4-dihydroxy-2-naphthoate + H(+) = a 2-demethylmenaquinol + CO2 + diphosphate [RHEA:26478]
Step 2 of 2: demethylmenaquinone methyltransferase (EC 2.1.1.163); 2-methoxy-6-polyprenyl-1,4-benzoquinol methylase (EC 2.1.1.201). Genes: ubiE (F4W18_16015, A0A5M9NKJ5)
  a 2-demethylmenaquinol + S-adenosyl-L-methionine = a menaquinol + S-adenosyl-L-homocysteine + H(+) [RHEA:42640]
  a 2-methoxy-6-(all-trans-polyprenyl)benzene-1,4-diol + S-adenosyl-L-methionine = a 5-methoxy-2-methyl-3-(all-trans-polyprenyl)benzene-1,4-diol + S-adenosyl-L-homocysteine + H(+) [RHEA:28286]

Not placed at a step:
Member: o-succinylbenzoate synthase (EC 4.2.1.113). Genes: menC (F4W18_19595, A0A5M9NDH7)
  (1R,6R)-6-hydroxy-2-succinyl-cyclohexa-2,4-diene-1-carboxylate = 2-succinylbenzoate + H2O [RHEA:10196]
Member: isochorismate synthase (EC 5.4.4.2). Genes: menF (F4W18_19575, A0A5M9NDI3)
  chorismate = isochorismate [RHEA:18985]
Member: 2-succinyl-5-enolpyruvyl-6-hydroxy-3-cyclohexene-1-carboxylic-acid synthase (EC 2.2.1.9). Genes: menD (F4W18_19580, A0A5M9NCS5)
  isochorismate + 2-oxoglutarate + H(+) = 5-enolpyruvoyl-6-hydroxy-2-succinyl-cyclohex-3-ene-1-carboxylate + CO2 [RHEA:25593]
Member: 2-succinyl-6-hydroxy-2,4-cyclohexadiene-1-carboxylate synthase (EC 4.2.99.20). Genes: menH (F4W18_19585, A0A5M9N8Y3)
  5-enolpyruvoyl-6-hydroxy-2-succinyl-cyclohex-3-ene-1-carboxylate = (1R,6R)-6-hydroxy-2-succinyl-cyclohexa-2,4-diene-1-carboxylate + pyruvate [RHEA:25597]
Member: 1,4-dihydroxy-2-naphthoyl-CoA synthase (EC 4.1.3.36). Genes: menB (F4W18_19590, A0A5M9N8Z7)
  2-succinylbenzoyl-CoA + H(+) = 1,4-dihydroxy-2-naphthoyl-CoA + H2O [RHEA:26562]
